Chorismate biosynthesis in Novosphingobium mathurense

Class: Metabolic intermediate biosynthesis. Proteins placed by automatic annotation (unreviewed entries).

Sub-pathway: chorismate from D-erythrose 4-phosphate and phosphoenolpyruvate
Step 2 of 7: 3-dehydroquinate synthase (EC 4.2.3.4). Genes: aroB (SAMN06295987_1011185, A0A1U6H3A8)
  7-phospho-2-dehydro-3-deoxy-D-arabino-heptonate = 3-dehydroquinate + phosphate [RHEA:21968]
Step 3 of 7: 3-dehydroquinate dehydratase (EC 4.2.1.10). Genes: aroQ (SAMN06295987_101537, A0A1U6GV29)
  3-dehydroquinate = 3-dehydroshikimate + H2O [RHEA:21096]
Step 4 of 7: shikimate dehydrogenase (NADP(+)) (EC 1.1.1.25). Genes: aroE (SAMN06295987_10283, A0A1U6HBQ6)
  shikimate + NADP(+) = 3-dehydroshikimate + NADPH + H(+) [RHEA:17737]
Step 5 of 7: shikimate kinase (EC 2.7.1.71). Genes: aroK (SAMN06295987_1011184, A0A1U6H3G4)
  shikimate + ATP = 3-phosphoshikimate + ADP + H(+) [RHEA:13121]
Step 6 of 7: 3-phosphoshikimate 1-carboxyvinyltransferase (EC 2.5.1.19). Genes: aroA (SAMN06295987_10838, A0A1U6IKF0)
  3-phosphoshikimate + phosphoenolpyruvate = 5-O-(1-carboxyvinyl)-3-phosphoshikimate + phosphate [RHEA:21256]
Step 7 of 7: chorismate synthase (EC 4.2.3.5). Genes: aroC (SAMN06295987_102540, A0A1U6HJB8)
  5-O-(1-carboxyvinyl)-3-phosphoshikimate = chorismate + phosphate [RHEA:21020]
